3-deoxy-D-manno-octulosonate biosynthesis in Histidinibacterium lentulum

Class: Carbohydrate biosynthesis. Proteins placed by automatic annotation (unreviewed entries).

Sub-pathway: 3-deoxy-D-manno-octulosonate from D-ribulose 5-phosphate
Step 2 of 3: 3-deoxy-8-phosphooctulonate synthase (EC 2.5.1.55). Genes: kdsA (EAT49_14775, A0A3N2QW65)
  D-arabinose 5-phosphate + phosphoenolpyruvate + H2O = 3-deoxy-alpha-D-manno-2-octulosonate-8-phosphate + phosphate [RHEA:14053]
